Organism: Musa acuminata
Source: BananaCyc enzyme list, placed on PMN pathways by enzyme name (computationally predicted pathway/genome database)

Reactions in order:
1. 2 acetyl-CoA <=> acetoacetyl-CoA + coenzyme A (EC 2.3.1.16, 2.3.1.9)
   enzyme: acetyl-CoA acetyltransferase, encoded by MA01_G09710, MA01_G12430, MA00_G03080, MA01_G00210
2. acetoacetyl-CoA + H2O + acetyl-CoA => H+ + coenzyme A + (S)-3-hydroxy-3-methylglutaryl-CoA (EC 2.3.3.10)
   enzyme: hydroxymethyl glutaryl-CoA synthase, encoded by MA03_G12070, MA04_G04760, MA09_G00920
3. 2 H+ + 2 NADPH + (S)-3-hydroxy-3-methylglutaryl-CoA <=> 2 NADP+ + coenzyme A + (R)-mevalonate (EC 1.1.1.34)
   enzyme: hydroxymethylglutaryl-CoA reductase, encoded by MA06_G22730, MA01_G21550, MA07_G22130, MA04_G09820
4. (R)-mevalonate + ATP <=> H+ + (R)-5-phosphomevalonate + ADP (EC 2.7.1.36)
   enzyme: mevalonate kinase, encoded by MA07_G03830, MA08_G34050
5. (R)-5-phosphomevalonate + ATP <=> (R)-mevalonate diphosphate + ADP (EC 2.7.4.2)
   enzyme: phosphomevalonate kinase, encoded by MA08_G15720
6. (R)-mevalonate diphosphate + ATP => phosphate + CO2 + 3-methylbut-3-en-1-yl diphosphate + ADP (EC 4.1.1.33)
   enzyme: diphosphomevalonate decarboxylase, encoded by MA06_G17700
7. 3-methylbut-3-en-1-yl diphosphate <=> prenyl diphosphate (EC 5.3.3.2)
   enzyme: isopentenyl-diphosphate Delta-isomerase, encoded by MA10_G17260, MA10_G23800, MA11_G17520, MA06_G13430

Genes (19): MA01_G09710, MA01_G12430, MA00_G03080, MA01_G00210, MA03_G12070, MA04_G04760, MA09_G00920, MA06_G22730, MA01_G21550, MA07_G22130, MA04_G09820, MA07_G03830, MA08_G34050, MA08_G15720, MA06_G17700, MA10_G17260, MA10_G23800, MA11_G17520, MA06_G13430

This is the pathway mevalonate pathway I

Identifier: PWY-922
Synonyms: isoprenoid pathway; MVA pathway; isopentenyl diphosphate biosynthesis; dimethylallyl diphosphate biosynthesis
Pathway class: Mevalonate Pathways
Part of: superpathway of geranylgeranyldiphosphate biosynthesis I (via mevalonate)
Linked pathways: 3-methylbut-3-en-1-yl diphosphate -> geranyl diphosphate biosynthesis; acetyl-CoA -> pyruvate decarboxylation to acetyl CoA; prenyl diphosphate -> trans, trans-farnesyl diphosphate biosynthesis; (2E,6E)-farnesyl diphosphate -> superpathway of ergosterol biosynthesis I
Evidence in the reference record: computational

Summary (from the reference record of this pathway):
General Information: The biosynthesis of 3-methylbut-3-en-1-yl diphosphate (IPP) occurs via two distinct routes: the mevalonate pathway I (MVA pathway, this pathway) and the methylerythritol phosphate pathway I (MEP pathway). In the former, IPP is synthesized from the condensation of three acetyl-CoA molecules; General background: The biosynthesis of isopentenyl pyrophosphate (IPP) occurs via two distinct routes: the mevalonate pathway (MVA pathway, this pathway) and the methylerythritol phosphate pathway I (MEP pathway) [PMID 10584331]. In the former, IPP is synthesized from the condensation of three acetyl-CoA molecules; in contrast the MEP pathway occurs via the condensation of pyruvate and D-glyceraldehyde 3-phosphate. For many years, the MVA pathway was considered to be the sole source of IPP in all living organisms, however, several inconsistencies led to the discovery of the MEP pathway in bacteria and plants. In the latter the MVA pathway is located in the cytosol whilst the MEP pathway is found in plastids [PMID 12735695]. In eukaryotic cells, the mevalonate pathway leads to phytosterol biosynthesis (plants), superpathway of ergosterol biosynthesis I and dolichols via the formation of farnesyl diphosphate (FPP). IPP from this pathway is also used to synthesize cytosolic geranylgeranyl diphosphate (GGPP) which is used (along with FPP) for the prenylation of proteins. In plants, the mevalonate pathway is also a source of isoprene units for the biosynthesis of a variety of terpenoids (cytokinins, brassinosteroids, sesquiterpenes, polyprenoids). However, the MVA pathway appears not to function independently from the MEP pathway but rather interacts through metabolic cross-talk [PMID 12736259]. About the pathway: This pathway described as mevalonat pathway displays the enzymatic steps that lead to mevalonate and the further conversion towards dimethylallyl pyrophosphate (DMPP) one of the crucial intermediates that give rise to several terpenoid and plant hormone pathways. Most of the enzymes characterized in Arabidopsis thaliana from this pathway have been demonstrated to be fully functional, largely through functional complementation of bacterial and yeast mutant strains. The first enzyme of the pathway, i.e. acetoacetyl (AcAc)-CoA thiolase (AACT; EC 2.3.1.9) that catalyzes the condensation of two acetyl-CoA to form acetoacetyl-CoA has not yet been identified in Arabidopsis. The following enzyme hydroxymethylglutaryl-CoA synthase (HMGS) catalyzes the formation of the thermodynamically favourable aldol condensation of one molecule of AcAc-CoA with acetyl-CoA to form one molecule of S-HMG-CoA [PMID 8566777]. The proposal that the conversion from acetyl-CoA to hydroxymethylglutaryl-CoA comprising two enzymatic steps is carried out by a single enzyme [PMID 1685759] [PMID 8123686] was not confirmed as the yeast mutant deficient in acetoacetyl-CoA thiolase could not be functionally complemented. The isolation and characterization of hydroxymethylglutaryl-CoA synthase from Brassica juncea indicates that those conversions are conducted by two independent proteins [PMID 15233626]. The last enzymatic step to form mevalonate is accomplished by hydroxymethylglutaryl-CoA (HMG-CoA) reductase, which are encoded in Arabidopsis by two genes HMG1 and HMG2 from which HMG1 forms two isoforms, HMGR1S and HMGR1L [PMID 10333388]. The enzyme is located within the Endoplasmatic Reticulum (ER) but has also been found within new and so far unidentified vesicular structures in the cytoplasm and within the vacuole of differentiated cotyledon cells [PMID 15618432]. The remaining steps towards DMPP comprise two phosphorylation steps to convert mevalonate to mevalonate-5-diphosphate [PMID 7958957] [PMID 10794536]. Following the ATP-dependent decarboxylation of mevalonate-5-diphosphate to generate isopentenyl-pyrophosphate (IPP) [PMID 10344201] the final enzyme of the pathway, isopentenyl-diphosphate delta-isomerase encoded by two genes (IPP1, IPP2) forms dimethylallyl pyrophosphate (DMPP) [PMID 9484444].
